Carbohydrate-active enzymes of one genome, by CAZy family (locus or protein name [GenBank protein]).
Glycoside Hydrolases (GH) in 50 proteins; GlycosylTransferases (GT) in 44 proteins; Polysaccharide Lyases (PL) in 7 proteins; Carbohydrate Esterases (CE) in 11 proteins; Auxiliary Activitys (AA) in 1 proteins; Carbohydrate-Binding Modules (CBM) in 24 proteins

GH1
  K1Y82_01950 (BglC) [QYX43870.1]
  K1Y82_19800 [QYX43366.1]
  K1Y82_03190 (GmuD) [QYX44087.1]
  K1Y82_19935 (BglH) [QYX43386.1]
GH3
  K1Y82_01075 (NagZ) [QYX43716.1]
GH4
  K1Y82_03975 (LplD) [QYX44225.1]
  K1Y82_19535 (LicH) [QYX43318.1]
  K1Y82_14930 (MelA) [QYX42495.1]
GH5+CBM3
  K1Y82_10055 (EglS) [QYX45287.1]
GH11
  K1Y82_09755 [QYX45242.1]
  K1Y82_10540 (XynA) [QYX41700.1]
GH13
  K1Y82_04295 (TreC) [QYX44281.1]
  K1Y82_15525 (YugT) [QYX42582.1]
  K1Y82_17280 [QYX42909.1]
  K1Y82_01660 (YcdG) [QYX43816.1]
GH13+CBM26
  K1Y82_01760 (AmyE) [QYX43835.1]
GH16
  K1Y82_19795 (BglS) [QYX43365.1]
GH18
  K1Y82_17015 (YvbX) [QYX42858.1]
  K1Y82_07830 [QYX44880.1]
GH23
  K1Y82_02745 (CwlT) [QYX44008.1]
  K1Y82_10635 (YocA) [QYX41712.1]
  K1Y82_06525 (CwlQ) [QYX45374.1]
GH26
  K1Y82_03210 (GmuG) [QYX44091.1]
GH30
  K1Y82_10065 (XynC) [QYX45289.1]
GH32
  K1Y82_17235 (LevB) [QYX42901.1]
  K1Y82_19280 (SacA) [QYX43272.1]
GH32+CBM66
  K1Y82_13325 (SacC) [QYX42195.1]
GH42
  K1Y82_17070 (GanA) [QYX42869.1]
  K1Y82_03950 (RhgZ) [QYX44220.1]
GH43
  K1Y82_20000 (AbnB) [QYX43394.1]
  K1Y82_14275 (AbnA) [QYX42373.1]
GH43+CBM6
  K1Y82_10070 (XynD) [QYX45290.1]
GH43+CBM91
  K1Y82_09735 (XynB) [QYX45238.1]
GH46
  K1Y82_13250 (CsN) [QYX42182.1]
GH51
  K1Y82_14230 (AbfA) [QYX42365.1]
  K1Y82_14105 (AbfB) [QYX42341.1]
GH53
  K1Y82_17065 (GanB) [QYX42868.1]
GH65
  K1Y82_17285 [QYX42910.1]
GH68
  K1Y82_17230 (SacB) [QYX42900.1]
GH73
  K1Y82_18040 (LytD) [QYX43042.1]
  K1Y82_15425 (LytG) [QYX42565.1]
GH105
  K1Y82_14840 (RmgQ) [QYX45456.1]
  K1Y82_03905 (YesR) [QYX44211.1]
GH126
  K1Y82_02390 [QYX43950.1]
GH171
  K1Y82_01070 (YbbC) [QYX43715.1]
GT1
  K1Y82_10765 (YojK) [QYX41737.1]
  K1Y82_03130 (YdhE) [QYX44077.1]
  K1Y82_05045 [QYX44388.1]
  K1Y82_06955 (PpuG) [QYX44714.1]
GT2
  K1Y82_07505 [QYX44817.1]
  K1Y82_02405 (YdaM) [QYX43952.1]
  K1Y82_17150 (EpsH) [QYX42885.1]
  K1Y82_17965 [QYX43029.1]
  K1Y82_07625 (YkoT) [QYX44840.1]
  K1Y82_19265 (YwdF) [QYX43269.1]
  K1Y82_10965 (CgeD) [QYX41776.1]
  K1Y82_19230 (SpsA) [QYX43262.1]
  K1Y82_04630 (CsbB) [QYX44344.1]
  K1Y82_17140 [QYX42883.1]
  K1Y82_04075 (YfnE) [QYX44242.1]
  K1Y82_07365 (YkcC) [QYX44791.1]
  K1Y82_17905 [QYX43017.1]
  K1Y82_17870 (TuaG) [QYX43011.1]
  K1Y82_17165 (EpsE) [QYX42888.1]
  K1Y82_17935 [QYX43023.1]
GT4
  K1Y82_17160 (EpsF) [QYX42887.1]
  K1Y82_12480 [QYX45431.1]
  K1Y82_17940 [QYX43024.1]
  K1Y82_17170 (EpsD) [QYX42889.1]
  K1Y82_17945 (fragment) [QYX43025.1]
  K1Y82_17865 (TuaH) [QYX45479.1]
  K1Y82_11305 (BshA) [QYX41838.1]
  K1Y82_17890 (TuaC) [QYX43015.1]
GT5
  K1Y82_15220 (GlgA) [QYX42550.1]
GT8
  K1Y82_19445 (GspA) [QYX43301.1]
GT26
  K1Y82_18010 [QYX43037.1]
GT28
  K1Y82_07605 (YkoN) [QYX44837.1]
  K1Y82_08630 (MurG) [QYX45033.1]
GT35
  K1Y82_15215 (GlgP) [QYX42549.1]
GT51
  K1Y82_15635 (PbpD) [QYX42604.1]
  K1Y82_18990 (PbpG) [QYX43223.1]
  K1Y82_05795 (PbpF) [QYX44511.1]
GT119
  K1Y82_19320 (RodA) [QYX43279.1]
  K1Y82_08625 (SpovE) [QYX45032.1]
  K1Y82_08440 (FtsW) [QYX44997.1]
GT122
  K1Y82_17155 (EpsG) [QYX42886.1]
GTnc
  K1Y82_04070 [QYX45345.1]
  K1Y82_18450 (PseG) [QYX43120.1]
  K1Y82_04080 [QYX45346.1]
PL1
  K1Y82_04190 (PelA) [QYX44263.1]
  K1Y82_10385 (PelB) [QYX45409.1]
PL3
  K1Y82_17575 (PelC) [QYX42957.1]
PL9
  K1Y82_18370 (YwoF) [QYX43106.1]
PL11
  K1Y82_03930 (RhgW) [QYX44216.1]
  K1Y82_03935 (RhgX) [QYX44217.1]
PL26
  K1Y82_03955 [QYX44221.1]
CE4
  K1Y82_00935 (PdaB) [QYX43704.1]
  K1Y82_05555 (YheN) [QYX44471.1]
  K1Y82_09375 (YlxY) [QYX45178.1]
  K1Y82_04375 (PdaA) [QYX44296.1]
CE7
  K1Y82_01830 (CaH) [QYX43849.1]
CE9
  K1Y82_17605 (NagA) [QYX42963.1]
CE12
  K1Y82_03945 (YesY) [QYX44219.1]
  K1Y82_19830 (YxiM) [QYX43372.1]
  K1Y82_03915 (RhgT) [QYX44213.1]
CE14
  K1Y82_11310 (Bshb1) [QYX41839.1]
CEnc
  K1Y82_13065 [QYX45438.1]
AA10
  K1Y82_10505 [QYX41695.1]
CBM34+GH13
  K1Y82_17420 (MdxD) [QYX42928.1]
CBM48+GH13
  K1Y82_15235 (GlgB) [QYX42553.1]
CBM50
  K1Y82_07110 (XlyB) [QYX44744.1]
  K1Y82_07825 (YkzQ) [QYX44879.1]
  K1Y82_07315 (XlyA) [QYX44781.1]
  K1Y82_13905 [QYX42304.1]
  K1Y82_07250 (XkdP) [QYX44771.1]
  K1Y82_08025 (LtdD) [QYX45389.1]
  K1Y82_07820 (YkvP) [QYX44878.1]
  K1Y82_13760 (SafA) [QYX42275.1]
CBM50+CBM50
  K1Y82_10675 (WalL) [QYX41720.1]
CBM50+CBM50+CBM50
  K1Y82_05430 (LytE) [QYX44447.1]
CBM50+CBM50+CBM50+CBM50
  K1Y82_10760 (CwlS) [QYX41736.1]
CBM50+CBM50+CBM50+CBM50+CBM50
  K1Y82_05405 (LytF) [QYX44442.1]
CBM50+CBM50+GH18
  K1Y82_03125 (SpoL) [QYX44076.1]
  K1Y82_00115 (SleL) [QYX43565.1]
CBM63
  K1Y82_10375 (ExlX) [QYX41674.1]
CBM68+CBM48+GH13
  K1Y82_14750 (PulA) [QYX42462.1]

Together, these records describe Bacillus inaquosorum CCSR02.